# Tropane, piperidine and pyridine alkaloid biosynthesis - Prunus dulcis (almond)
KEGG pathway pdul00960
Organism: Prunus dulcis (almond) (Eukaryotes > Plants > Eudicots > Rose family)
Derived from the reference map by orthology, which does not show that the pathway is active here.
Class: Metabolism > Biosynthesis of other secondary metabolites

Reactions
Cadaverine => 5-Aminopentanal. Cadaverine + H2O + Oxygen <=> 5-Aminopentanal + Ammonia + Hydrogen peroxide (R06740, EC 1.4.3.21). Catalysed by primary-amine oxidase: 117614433, 117615478, 117627009, 117628093, 117635972, 117635983.
L-Phenylalanine <=> Phenylpyruvate. L-Phenylalanine + 2-Oxoglutarate <=> Phenylpyruvate + L-Glutamate (R00694, EC 2.6.1.1, 2.6.1.5, 2.6.1.9). Catalysed by aspartate aminotransferase, chloroplastic: 117614921; tyrosine aminotransferase: 117613186, 117623311, 117624312; histidinol-phosphate aminotransferase: 117632977, 117638337; aspartate aminotransferase, cytoplasmic: 117632986, 117632995; aspartate aminotransferase, mitochondrial: 117620826, 117620827; bifunctional aspartate aminotransferase and glutamate/aspartate-prephenate aminotransferase: 117631225.
N-Methylputrescine => 1-Methylpyrrolinium. N-Methylputrescine + Oxygen + H+ <=> 1-Methylpyrrolinium + Hydrogen peroxide + Ammonia (R04027, EC 1.4.3.21). Catalysed by primary-amine oxidase: 117614433, 117615478, 117627009, 117628093, 117635972, 117635983.
Tropinone => Tropine. Tropine + NADP+ <=> Tropinone + NADPH + H+ (R02832, EC 1.1.1.206). Catalysed by tropinone reductase I: 117619224, 117630016, 117630017, 117630018, 117630020, 117630673, 117630674.

Compounds on the reference map, across all species
L-Lysine; L-Phenylalanine; Malonyl-CoA; Putrescine; Phenylpyruvate; Nicotinate; L-Isoleucine; L-Pipecolate; (S)-2,3,4,5-Tetrahydropyridine-2-carboxylate; Tropine; Nicotine; Tropinone; N-Methylnicotinate; Cocaine; Tropate; Atropine; Cadaverine; Piperidine; Scopolamine; L-Hyoscyamine; Pseudotropine; 13-Hydroxylupanine; N-Methylputrescine; 6-Amino-2-oxohexanoate; (6S)-Hydroxyhyoscyamine; Piperine; L-2-Aminoadipate 6-semialdehyde; Delta1-Piperideine-2-carboxylate; 13-(2-Methylcrotonoyl)oxylupanine; Phenyllactate; Senecionine; Retronecine; 1-Methylpyrrolinium; Hygrine; Anabasine; Piperideine; Pelletierine; L-(+)-Anaferine; N-Methylpelletierine; Slaframine; sym-Homospermidine; Cuscohygrine; Nornicotine; Lobeline; Anatabine; Lobelanine; (-)-Sedamine; Swainsonine; Cytisine; Lupanine; Lupinine; (-)-Sparteine; Calystegin A3; Ecgonine; Littorine; Pseudopelletierine; Trachelanthamidine; Ecgonine methyl ester; Pseudoecgonine; Pseudoecgonyl-CoA; Acetyltropine; Acetylpseudotropine; Anatalline; 5-Aminopentanal; Senecionine N-oxide; (R)-Phenyllactyl-CoA; 3,6-Dihydronicotinic acid; 1-Indolizidinone; 3,6-Dihydropyridine; 17-Oxosparteine; Ecgonone methyl ester; 4-(1-Methyl-2-pyrrolidinyl)-3-oxobutanoate; Phenyllactylglucose; Hyoscyamine aldehyde; Ecgonone; Methyl nicotinate; 3-Oxoglutarate

Related pathways
Lysine biosynthesis; Arginine and proline metabolism; Phenylalanine metabolism; Phenylalanine, tyrosine and tryptophan biosynthesis; Nicotinate and nicotinamide metabolism; Biotin metabolism
